# Protein modification > glycosylation > N-linked glycosylation > dolichol-phosphate biosynthesis > cis-prenyltransferase (LEW1)

Organism: Eragrostis curvula
Source: MapMan bin assignment (PLAZA 5.0)

Genes assigned to this bin (2):
- EJB05_07687
- EJB05_24704

Identifier: 18.1.1.1.3
Parent bin: Protein modification > glycosylation > N-linked glycosylation > dolichol-phosphate biosynthesis
